UDP-N-acetyl-alpha-D-glucosamine biosynthesis in Trichoderma arundinaceum

Class: Nucleotide-sugar biosynthesis. Proteins placed by automatic annotation (unreviewed entries).

Sub-pathway: N-acetyl-alpha-D-glucosamine 1-phosphate from alpha-D-glucosamine 6-phosphate (route I)
Step 1 of 2: glucosamine-phosphate N-acetyltransferase (EC 2.3.1.4). Genes: TARUN_8328 (A0A395NDR1), TARUN_2569 (A0A395NUI2)
  D-glucosamine 6-phosphate + acetyl-CoA = N-acetyl-D-glucosamine 6-phosphate + CoA + H(+) [RHEA:10292]
Step 2 of 2: phosphoacetylglucosamine mutase (EC 5.4.2.3). Genes: TARUN_10383 (A0A395N6X6)
  N-acetyl-alpha-D-glucosamine 1-phosphate = N-acetyl-D-glucosamine 6-phosphate [RHEA:23804]

Sub-pathway: alpha-D-glucosamine 6-phosphate from D-fructose 6-phosphate
Step 1 of 1: glutamine--fructose-6-phosphate transaminase (isomerizing) (EC 2.6.1.16). Genes: TARUN_9046 (A0A395NAU5)
  D-fructose 6-phosphate + L-glutamine = D-glucosamine 6-phosphate + L-glutamate [RHEA:13237]

Not placed at a step:
Other members. Genes: TARUN_10420 (A0A395N6H0), TARUN_885 (A0A395P0N7)
